# Nicotinate and nicotinamide metabolism - Methylotuvimicrobium buryatense
KEGG pathway mbur00760
Organism: Methylotuvimicrobium buryatense (Prokaryotes > Bacteria > other Gammaproteobacteria > Methylotuvimicrobium)
Derived from the reference map by orthology, which does not show that the pathway is active here.
Class: Metabolism > Metabolism of cofactors and vitamins

NAD biosynthesis, aspartate => quinolinate => NAD (module M00115, complete in this genome)
1. L-Aspartate => Iminoaspartate. L-Aspartate + Oxygen <=> Iminoaspartate + Hydrogen peroxide (R00481, EC 1.4.3.16). Catalysed by L-aspartate oxidase: EQU24_02875.
2. Iminoaspartate => Quinolinate. Quinolinate + 2 H2O + Orthophosphate <=> Iminoaspartate + Glycerone phosphate (R04292, EC 2.5.1.72). Catalysed by quinolinate synthase: nadA (EQU24_09755).
3. Quinolinate => Nicotinate D-ribonucleotide. Nicotinate D-ribonucleotide + Diphosphate + CO2 <=> Quinolinate + 5-Phospho-alpha-D-ribose 1-diphosphate (R03348, EC 2.4.2.19). Catalysed by nicotinate-nucleotide pyrophosphorylase (carboxylating): nadC (EQU24_19060).
4. Nicotinate D-ribonucleotide <=> Deamino-NAD+. ATP + Nicotinate D-ribonucleotide <=> Diphosphate + Deamino-NAD+ (R03005, EC 2.7.7.18). Catalysed by nicotinate-nucleotide adenylyltransferase: EQU24_13750.
5. Deamino-NAD+ => NAD+. ATP + Deamino-NAD+ + L-Glutamine + H2O <=> AMP + Diphosphate + NAD+ + L-Glutamate (R00257, EC 6.3.5.1). Catalysed by NAD+ synthase (glutamine-hydrolysing): EQU24_07275.

Further reactions
* Succinate semialdehyde => Succinate. Succinate semialdehyde + NAD+ + H2O <=> Succinate + NADH + H+ (R00713, EC 1.2.1.16). Catalysed by succinate-semialdehyde dehydrogenase / glutarate-semialdehyde dehydrogenase: EQU24_11680, EQU24_21755.
* Succinate semialdehyde => Succinate. Succinate semialdehyde + NADP+ + H2O <=> Succinate + NADPH + H+ (R00714, EC 1.2.1.16, 1.2.1.79). Catalysed by succinate-semialdehyde dehydrogenase / glutarate-semialdehyde dehydrogenase: EQU24_11680, EQU24_21755.
* Nicotinate D-ribonucleotide <=> Nicotinate. Nicotinate D-ribonucleotide + Diphosphate + ADP + Orthophosphate <=> Nicotinate + 5-Phospho-alpha-D-ribose 1-diphosphate + ATP + H2O + H+ (R01724, EC 6.3.4.21). Catalysed by nicotinate phosphoribosyltransferase: EQU24_02315.
* Nicotinate D-ribonucleotide => Nicotinate D-ribonucleoside. Nicotinate D-ribonucleotide + H2O <=> Nicotinate D-ribonucleoside + Orthophosphate (R03346, EC 3.1.3.5). Catalysed by 5'-nucleotidase: EQU24_05470; 5'/3'-nucleotidase: surE (EQU24_13280).
* Deamino-NAD+ => Nicotinate D-ribonucleotide. Deamino-NAD+ + H2O <=> AMP + Nicotinate D-ribonucleotide (R03004, EC 3.6.1.9). Catalysed by nucleoside triphosphate diphosphatase: EQU24_09375.
* Nicotinamide => Nicotinate. Nicotinamide + H2O <=> Nicotinate + Ammonia (R01268, EC 3.5.1.19). Catalysed by nicotinamidase/pyrazinamidase: EQU24_02310.
* NAD+ => Nicotinamide D-ribonucleotide. NAD+ + H2O <=> AMP + Nicotinamide D-ribonucleotide (R00103, EC 3.6.1.9). Catalysed by nucleoside triphosphate diphosphatase: EQU24_09375.
* Nicotinamide D-ribonucleotide <=> NAD+. ATP + Nicotinamide D-ribonucleotide <=> Diphosphate + NAD+ (R00137, EC 2.7.7.18). Catalysed by nicotinate-nucleotide adenylyltransferase: EQU24_13750.
* NAD+ => NADP+. ATP + NAD+ <=> ADP + NADP+ (R00104, EC 2.7.1.23). Catalysed by NAD+ kinase: EQU24_11555.
* NAD+ <=> NADP+. NADPH + NAD+ + H+ <=> NADP+ + NADH + H+ (R13176, EC 7.1.1.1). Catalysed by proton-translocating NAD(P)+ transhydrogenase subunit alpha: EQU24_08400; proton-translocating NAD(P)+ transhydrogenase subunit beta: EQU24_08395.
* Nicotinamide D-ribonucleotide => Nicotinate D-ribonucleotide. Nicotinamide D-ribonucleotide + H2O <=> Nicotinate D-ribonucleotide + Ammonia (R02322, EC 3.5.1.42). Catalysed by nicotinamide-nucleotide amidase: EQU24_05605.
* Nicotinamide D-ribonucleotide => Nicotinamide-beta-riboside. Nicotinamide D-ribonucleotide + H2O <=> Nicotinamide-beta-riboside + Orthophosphate (R02323, EC 3.1.3.5). Catalysed by 5'-nucleotidase: EQU24_05470; 5'/3'-nucleotidase: surE.

Modules complete in this genome
* NAD biosynthesis, aspartate => quinolinate => NAD (M00115)
